# ABC transporters - Desulfuromonas versatilis
KEGG pathway dve02010
Organism: Desulfuromonas versatilis (Prokaryotes > Bacteria > Thermodesulfobacteriota > Desulfuromonas)
Genes are placed on KEGG's reference pathway by orthology. The organism may not use every step.
Class: Environmental Information Processing > Membrane transport

## Interactions and regulation (reference wiring, genes placed by orthology)
Key: -> activation, -| inhibition, => induced expression, =| repressed expression, --- binding, -+- dissociation, ..> indirect effect, -/- lost interaction, ... state change.
Orthophosphate is linked to the complex of pstB2 + pstA + DESUT3_38570 [pstC] + pstS group (pstS, DESUT3_04720 [pstS], DESUT3_08290 [pstS], DESUT3_30230 [pstS]) (relation type not given)
Tungstate is linked to the complex of tupC_2/tupC_1 + tupB + tupA (relation type not given)
L-Glutamine is linked to the complex of glnQ/DESUT3_27310 [glnQ] + glnP + glnH (relation type not given)
Orthophosphoric monoester is linked to DESUT3_09220 [phnD] (relation type not given)
Lipopolysaccharide is linked to DESUT3_22490 [wzt] (relation type not given)
Lipo-oligosaccharide is linked to the complex of DESUT3_35190 [nodI] + DESUT3_35180 [nodJ] (relation type not given)
Spermidine/Putrescine is linked to potD (relation type not given)
Fe3+ is linked to the complex of DESUT3_09240 [afuC] + DESUT3_09250 [afuB] + DESUT3_09260 [afuA] (relation type not given)
Molybdate is linked to the complex of modC + modB + modA (relation type not given)
Lipoprotein is linked to the complex of lolD + lolE/DESUT3_34140 [lolC_E_F] (relation type not given)
Lipopolysaccharide is linked to the complex of lptB + lptG + lptF_2 (relation type not given)
Betaine/Choline/L-Proline is linked to the complex of DESUT3_39680 [proV] + DESUT3_39690 [proW] + proX (relation type not given)
L-Valine/L-Leucine/L-Isoleucine is linked to the complex of livF group (livF, DESUT3_08530 [livF], DESUT3_13380 [livF], DESUT3_19990 [livF], DESUT3_28950 [livF]) + livG group (livG, DESUT3_08520 [livG], DESUT3_13370 [livG], DESUT3_20040 [livG], DESUT3_20220 [livG], DESUT3_28960 [livG]) + livM_1 group (livM_1, livM_2, DESUT3_08510 [livM], DESUT3_13360 [livM], DESUT3_20010 [livM], DESUT3_28970 [livM]) + livH_1 group (livH_1, livH_2, DESUT3_08500 [livH], DESUT3_13350 [livH], DESUT3_20020 [livH], DESUT3_28980 [livH]) + livK-1 group (livK-1, DESUT3_08490 [livK], DESUT3_09570 [livK], DESUT3_13340 [livK], DESUT3_20000 [livK], DESUT3_28990 [livK]) (relation type not given)
Phospholipid is linked to the complex of DESUT3_20350 [mlaF] group (DESUT3_20350 [mlaF], DESUT3_26740 [mlaF], DESUT3_26980 [mlaF], DESUT3_09130 [mlaF]) + DESUT3_09140 [mlaE] group (DESUT3_09140 [mlaE], DESUT3_20340 [mlaE], DESUT3_26750 [mlaE], DESUT3_26990 [mlaE]) + DESUT3_26950 [mlaC] + DESUT3_09120 [mlaD] group (DESUT3_09120 [mlaD], DESUT3_20360 [mlaD], DESUT3_26730 [mlaD], DESUT3_26970 [mlaD]) (relation type not given)
Adenosine/Inosine/Uridine is linked to the complex of DESUT3_05110 [bmpA]/DESUT3_15330 [bmpA] + DESUT3_05140 [nupC]/DESUT3_15360 [nupC] + DESUT3_05120 [nupA]/DESUT3_15340 [nupA] + DESUT3_05130 [nupB]/DESUT3_15350 [nupB] (relation type not given)
Zinc cation is linked to the complex of znuC + znuB + znuA (relation type not given)
Cobalt ion is linked to the complex of cbiQ/DESUT3_33180 [cbiQ] + cbiM/DESUT3_08080 [cbiM] + DESUT3_08110 [cbiO] (relation type not given)
Nickel is linked to the complex of cbiQ/DESUT3_33180 [cbiQ] + cbiM/DESUT3_08080 [cbiM] + DESUT3_08110 [cbiO] + DESUT3_33140 [cbiK] (relation type not given)
Biotin is linked to ecfT (relation type not given)

## Genes
tupA (DESUT3_03200): tungsten ABC transporter substrate-binding protein [K05772]
tupB (DESUT3_03630): ABC transporter permease [K05773]
tupC_2 (DESUT3_35290): tungstate ABC transporter ATP-binding protein [K06857; EC 7.3.2.6]
tupC_1 (DESUT3_03620): tungstate ABC transporter ATP-binding protein [K06857; EC 7.3.2.6]
modA (DESUT3_40830): molybdate ABC transporter substrate-binding protein [K02020]
modB (DESUT3_36030): molybdate ABC transporter permease [K02018]
modC (DESUT3_36020): molybdate-transporting ATPase [K02017; EC 7.3.2.5]
DESUT3_09260: putative binding protein component of ABC iron transporter [K02012]
DESUT3_09250: iron ABC transporter substrate-binding protein [K02011]
DESUT3_09240: iron ABC transporter ATP-binding protein [K02010; EC 7.2.2.7]
potD (DESUT3_03760): spermidine/putrescine ABC transporter substrate-binding protein [K11069]
proX (DESUT3_39700): glycine betaine ABC transporter substrate-binding protein [K02002]
DESUT3_39690: glycine/betaine ABC transporter permease [K02001]
DESUT3_39680: glycine betaine/L-proline ABC transporter ATP-binding protein [K02000; EC 7.6.2.9]
DESUT3_26950: toluene tolerance protein [K07323]
DESUT3_09120: hypothetical protein [K02067]
DESUT3_20360: ABC transporter substrate-binding protein [K02067]
DESUT3_26730: ABC transporter substrate-binding protein [K02067]
DESUT3_26970: outer membrane lipid asymmetry maintenance protein MlaD [K02067]
DESUT3_09140: ABC transporter permease [K02066]
DESUT3_20340: transporter [K02066]
DESUT3_26750: transporter [K02066]
DESUT3_26990: ABC transporter permease [K02066]
DESUT3_20350: ABC transporter ATP-binding protein [K02065]
DESUT3_26740: ABC transporter ATP-binding protein [K02065]
DESUT3_26980: ABC transporter ATP-binding protein [K02065]
DESUT3_09130: hypothetical protein [K02065]
DESUT3_05110: ABC transporter substrate-binding protein [K07335]
DESUT3_15330: BMP family ABC transporter substrate-binding protein [K07335]
DESUT3_05130: ABC transporter permease [K23535]
DESUT3_15350: ABC transporter permease [K23535]
DESUT3_05140: ABC transporter permease [K23536]
DESUT3_15360: ABC transporter permease [K23536]
DESUT3_05120: sugar ABC transporter ATP-binding protein [K23537]
DESUT3_15340: ABC transporter [K23537]
pstS (DESUT3_38580): phosphate-binding protein PstS [K02040]
DESUT3_04720: phosphate-binding protein [K02040]
DESUT3_08290: phosphate ABC transporter substrate-binding protein [K02040]
DESUT3_30230: hypothetical protein [K02040]
DESUT3_38570: hypothetical protein [K02037]
pstA (DESUT3_38560): phosphate transport system permease protein PstA [K02038]
pstB2 (DESUT3_38550): phosphate import ATP-binding protein PstB 2 [K02036; EC 7.3.2.1]
DESUT3_09220: phosphonate ABC transporter substrate-binding protein [K02044]
glnH (DESUT3_27340): amino acid ABC transporter substrate-binding protein [K10036]
glnP (DESUT3_27320): glutamine ABC transporter permease [K10037]
glnQ (DESUT3_06150): amino acid ABC transporter ATP-binding protein [K10038; EC 7.4.2.1]
DESUT3_27310: glutamine ABC transporter ATP-binding protein [K10038; EC 7.4.2.1]
DESUT3_08490: branched chain amino acid ABC transporter substrate-binding protein [K01999]
DESUT3_09570: branched-chain amino acid ABC transporter substrate-binding protein [K01999]
DESUT3_13340: branched-chain amino acid ABC transporter substrate-binding protein [K01999]
DESUT3_20000: branched-chain amino acid ABC transporter substrate-binding protein [K01999]
livK-1 (DESUT3_20200): branched-chain amino acid ABC transporter substrate-binding protein [K01999]
DESUT3_28990: branched chain amino acid ABC transporter substrate-binding protein [K01999]
DESUT3_08500: branched-chain amino acid ABC transporter permease [K01997]
livH_1 (DESUT3_09560): branched-chain amino acid ABC transporter permease [K01997]
DESUT3_13350: branched-chain amino acid ABC transporter permease [K01997]
DESUT3_20020: branched-chain amino acid ABC transporter permease [K01997]
livH_2 (DESUT3_20260): branched-chain amino acid ABC transporter permease [K01997]
DESUT3_28980: branched-chain amino acid ABC transporter permease [K01997]
DESUT3_08510: branched-chain amino acid ABC transporter permease [K01998]
livM_1 (DESUT3_09550): branched-chain amino acid ABC transporter permease [K01998]
DESUT3_13360: amino acid ABC transporter permease [K01998]
DESUT3_20010: branched-chain amino acid ABC transporter permease [K01998]
livM_2 (DESUT3_20230): branched-chain amino acid ABC transporter permease [K01998]
DESUT3_28970: branched-chain amino acid ABC transporter permease [K01998]
DESUT3_08520: ABC transporter ATP-binding protein [K01995]
livG (DESUT3_09540): ABC transporter ATP-binding protein [K01995]
DESUT3_13370: ABC transporter ATP-binding protein [K01995]
DESUT3_20040: ABC transporter ATP-binding protein [K01995]
DESUT3_20220: ABC transporter ATP-binding protein [K01995]
DESUT3_28960: ABC transporter ATP-binding protein [K01995]
DESUT3_08530: ABC transporter ATP-binding protein [K01996]
livF (DESUT3_09530): ABC transporter ATP-binding protein [K01996]
DESUT3_13380: ABC transporter ATP-binding protein [K01996]
DESUT3_19990: ABC transporter ATP-binding protein [K01996]
DESUT3_28950: ABC transporter ATP-binding protein [K01996]
znuA (DESUT3_12910): zinc ABC transporter substrate-binding protein [K09815]
znuB (DESUT3_12940): membrane protein [K09816]
znuC (DESUT3_12930): zinc import ATP-binding protein ZnuC [K09817; EC 7.2.2.20]
DESUT3_08080: hypothetical protein [K02007]
cbiM (DESUT3_33170): cobalt transporter CbiM [K02007]
cbiQ (DESUT3_08100): cobalt ECF transporter T component CbiQ [K02008]
DESUT3_33180: hypothetical protein [K02008]
DESUT3_08110: putative ABC transporter ATP-binding protein [K02006]
DESUT3_33140: ATP-dependent DNA ligase [K10094]
DESUT3_33150: hypothetical protein [K16915]
DESUT3_33160: hypothetical protein [K16915]
ecfT (DESUT3_25150): energy-coupling factor transporter transmembrane protein EcfT [K16785]
DESUT3_22490: sugar ABC transporter ATP-binding protein [K09691; EC 7.5.2.14]
DESUT3_35180: transport permease protein [K09694]
DESUT3_35190: ABC transporter [K09695]
DESUT3_34140: hypothetical protein [K09808]
lolE (DESUT3_22820): ABC transporter permease [K09808]
lolD (DESUT3_22810): lipoprotein-releasing system ATP-binding protein LolD [K09810; EC 7.6.2.-]
lptF_2 (DESUT3_25380): LPS export ABC transporter permease LptF [K07091]
lptG (DESUT3_25390): LPS export ABC transporter permease LptG [K11720]
lptB (DESUT3_25580): ABC transporter ATP-binding protein [K06861; EC 7.5.2.5]
ftsX (DESUT3_28290): cell division protein FtsX [K09811]
ftsE (DESUT3_28300): cell division ATP-binding protein FtsE [K09812]
msbA (DESUT3_22720): lipid A export permease/ATP-binding protein MsbA [K11085; EC 7.5.2.6]
DESUT3_39220: ABC transporter ATP-binding protein [K18889]
DESUT3_39210: xenobiotic ABC transporter ATP-binding protein [K18890]
